A KEGG organism pathway
Organism: Mycobacterium kokjensenii (Prokaryotes > Bacteria > Actinomycetota > Mycolicibacter)
The steps and any description are KEGG's general ones. This genome's genes are matched to them by orthology.
Only part of this genome's gene assignments is listed here.

## Reaction sequence 1 (genes listed for only part of it)
1. Acetyl-CoA + Oxaloacetate <=> Citrate. Citrate + CoA <=> Acetyl-CoA + H2O + Oxaloacetate (R00351, EC 2.3.3.1). Catalysed by citrate synthase: MU0083_000758.
2. Citrate <=> cis-Aconitate. Reaction R01325.
3. cis-Aconitate <=> Isocitrate. Reaction R01900.
4. Isocitrate => Glyoxylate. Isocitrate <=> Succinate + Glyoxylate (R00479, EC 4.1.3.1). Catalysed by isocitrate/methylisocitrate lyase: aceA (MU0083_000403), aceA (MU0083_001882).
5. Acetyl-CoA + Glyoxylate <=> (S)-Malate. (S)-Malate + CoA <=> Acetyl-CoA + H2O + Glyoxylate (R00472, EC 2.3.3.9). Catalysed by malate synthase: MU0083_001823.
6. (S)-Malate <=> Oxaloacetate. Reaction R00342.

## Reaction sequence 2 (genes listed for only part of it)
1. Propanoyl-CoA => (S)-Methylmalonyl-CoA. Reaction R01859.
2. (S)-Methylmalonyl-CoA => (R)-Methylmalonyl-CoA. (R)-Methylmalonyl-CoA <=> (S)-Methylmalonyl-CoA (R02765, EC 5.1.99.1). Catalysed by methylmalonyl-CoA/ethylmalonyl-CoA epimerase: mce (MU0083_001188).
3. (R)-Methylmalonyl-CoA <=> Succinyl-CoA (R00833, EC 5.4.99.2). Catalysed by methylmalonyl-CoA mutase: scpA (MU0083_002067), mutA (MU0083_002068).

## Further reactions
Acetyl-CoA => Acetoacetyl-CoA. 2 Acetyl-CoA <=> CoA + Acetoacetyl-CoA (R00238, EC 2.3.1.9). Catalysed by acetyl-CoA C-acetyltransferase: MU0083_000730, MU0083_001844, MU0083_003138.
(2S)-Ethylmalonyl-CoA <=> (2R)-Ethylmalonyl-CoA (R09979, EC 5.1.99.1). Catalysed by methylmalonyl-CoA/ethylmalonyl-CoA epimerase: mce.
Glycine => L-Serine. 5,10-Methylenetetrahydrofolate + Glycine + H2O <=> Tetrahydrofolate + L-Serine (R00945, EC 2.1.2.1). Catalysed by glycine hydroxymethyltransferase: glyA (MU0083_000977).
Glycine => Ammonia. Glycine + Tetrahydrofolate + NAD+ <=> 5,10-Methylenetetrahydrofolate + Ammonia + CO2 + NADH + H+ (R01221, EC 1.4.1.27). Catalysed by glycine cleavage system P protein (glycine dehydrogenase): gcvP (MU0083_001820); dihydrolipoyl dehydrogenase: lpdA (MU0083_000398); glycine cleavage system T protein (aminomethyltransferase): gcvT (MU0083_001522); glycine cleavage system H protein: gcvH (MU0083_001815).
Acetate => Acetyl-CoA. ATP + Acetate + CoA <=> AMP + Diphosphate + Acetyl-CoA (R00235, EC 6.2.1.1). Catalysed by acetyl-CoA synthetase: acs (MU0083_003561).
N-Formylderivatives => Formate. 10-Formyltetrahydrofolate + H2O <=> Formate + Tetrahydrofolate (R00944, EC 3.5.1.10). Catalysed by formyltetrahydrofolate deformylase: purU (MU0083_002481).

The pathway described above: Glyoxylate and dicarboxylate metabolism - Mycobacterium kokjensenii
KEGG pathway mkk00630
Class: Metabolism > Carbohydrate metabolism

## Modules complete in this genome
Glyoxylate cycle (M00012)
Glycine cleavage system (M00621)
